Organism: Fragaria vesca
Source: MapMan bin assignment (PLAZA 5.0)

Genes assigned to this bin (2):
- FvH4_4g35880
- FvH4_4g35890

MapMan bin: Solute transport > carrier-mediated transport > CPA superfamily > CPA-1 family > proton:lithium/sodium cation antiporter (SOS1)
Identifier: 24.2.8.1.2
Parent bin: Solute transport > carrier-mediated transport > CPA superfamily > CPA-1 family
